Methylglyoxal degradation in Halomonas lysinitropha

Class: Secondary metabolite metabolism. Proteins placed by automatic annotation (unreviewed entries).

Sub-pathway: (R)-lactate from methylglyoxal
Step 1 of 2: lactoylglutathione lyase (EC 4.4.1.5). Genes: gloA_1 (HALO32_00603, A0A5K1I3C4)
  (R)-S-lactoylglutathione = methylglyoxal + glutathione [RHEA:19069]
Step 2 of 2: hydroxyacylglutathione hydrolase (EC 3.1.2.6). Genes: gloB (HALO32_02834, A0A5K1I8Z9)
  an S-(2-hydroxyacyl)glutathione + H2O = a 2-hydroxy carboxylate + glutathione + H(+) [RHEA:21864]
